FOXA2 pathway
Organism: Sus scrofa. WikiPathways WP5066.
This pathway was inferred from Homo sapiens pathway WP5066.gpml (WP5066_r141217) with a 86.0% conversion rate.
Classified as: regulatory pathway

Role of Foxa2 in homeostatis of metabolic processes.

How the pathway is wired (the order is not curated; it follows the arrows of the diagram):
1. INS binds (IRS2, IRS1)
2. (IRS2, IRS1) -| FOXA2 (PMID 14500912)
3. FOXA2 is required for SLC27A5
4. FOXA2 is required for (ABCC2, SLCO1B1 (SLCO1B2))
5. FOXA2 stimulates (GSTA1, GSTA2, GSTM2)
6. FOXA2 stimulates MTTP
7. FOXA2 stimulates (ABCC4 (LOC100152536), ABCC3)
8. IRS1 is linked to IRS2
9. IRS2 -| FOXO1
10. PPARGC1B modifies FOXA2
11. (FOXA2, FOXA1) is required for MLXIPL
12. (FASN, ACACA) stimulates TAGs
13. TAGs -> APOB (catalysed by MTTP)
14. INS stimulates SREBF1
15. SREBF1 -| FOXO1
16. SREBF1 binds FASN

Members (20): IRS2, APOB, FOXA2, PPARGC1B, FASN, GSTA1, ACACA, IRS1, LOC100152536, ABCC3, ABCC2, MLXIPL, SLC27A5, SLCO1B2, SREBF1, FOXO1, GSTA2, INS, FOXA1, MTTP

Compounds: TAGs

Literature for components:
- SREBF1: PMID 12440980
- MTTP: PMID 12440980
- FOXA2: PMID 16459311
References:
- Wolfrum C et al. (2003) Insulin regulates the activity of forkhead transcription factor Hnf-3beta/Foxa-2 by Akt-mediated phosphorylation and nuclear/cytosolic localization. Proc Natl Acad Sci U S A. PMID 14500912
- Horton JD (2002) Sterol regulatory element-binding proteins: transcriptional activators of lipid synthesis. Biochem Soc Trans. PMID 12440980
- Bochkis IM et al. (2008) Hepatocyte-specific ablation of Foxa2 alters bile acid homeostasis and results in endoplasmic reticulum stress. Nat Med. PMID 18660816
- Wolfrum C et al. (2006) Coactivation of Foxa2 through Pgc-1beta promotes liver fatty acid oxidation and triglyceride/VLDL secretion. Cell Metab. PMID 16459311
- Gao N et al. (2010) Foxa1 and Foxa2 maintain the metabolic and secretory features of the mature beta-cell. Mol Endocrinol. PMID 20534694